MapMan bin: Coenzyme metabolism > biotin biosynthesis
Species: Lotus japonicus
Database: MapMan bin assignment (PLAZA 5.0)
Identifier: 7.6
Parent bin: Coenzyme metabolism
Child terms with annotated genes: Coenzyme metabolism > biotin biosynthesis > 7-keto-8-aminopelargonic acid (KAPA) synthase (4); Coenzyme metabolism > biotin biosynthesis > bifunctional diaminopelargonic acid (DAPA) aminotransferase and dethiobiotin synthetase (1); Coenzyme metabolism > biotin biosynthesis > biotin synthase (1); Coenzyme metabolism > biotin biosynthesis > biotin:protein ligase (2)

Coenzyme metabolism > biotin biosynthesis > 7-keto-8-aminopelargonic acid (KAPA) synthase (4):
Lj3g0005902, Lj3g0001820, Lj4g0017120, Lj4g0011722

Coenzyme metabolism > biotin biosynthesis > bifunctional diaminopelargonic acid (DAPA) aminotransferase and dethiobiotin synthetase (1):
- Lj4g0011507

Coenzyme metabolism > biotin biosynthesis > biotin synthase (1):
Lj3g0021315

Coenzyme metabolism > biotin biosynthesis > biotin:protein ligase (2):
Lj1g0017363, Lj3g0025484
